Threonine biosynthesis in Nitratidesulfovibrio vulgaris Hildenborough

Genome GCF_000195755.1 (Thermodesulfobacteriota); 2 of 3 orthologous groups present.

- SrkA, Homoserine kinase (COG2334; EC 2.7.1.39): DVU_RS01450 (WP_010937599.1, 368 aa), DVU_RS09390 (WP_010939269.1, 407 aa)
  L-homoserine + ATP = O-phospho-L-homoserine + ADP + H(+)
- ThrC, Threonine synthase (COG0498; EC 4.2.3.1): DVU_RS15095 (WP_014524630.1, 482 aa)
  O-phospho-L-homoserine + H2O = L-threonine + phosphate
Not found in this genome: ThrB (COG0083)
